Pathway: Glioma - Oryx dammah (scimitar-horned oryx)
KEGG pathway oda05214
Organism: Oryx dammah (scimitar-horned oryx) (Eukaryotes > Animals > Mammals > Artiodactyla)
Projected from a reference pathway through KEGG orthologs, so not all of it need apply to this organism.
Class: Human Diseases > Cancer: specific types

Gliomas are the most common of the primary brain tumors and account for more than 40% of all central nervous system neoplasms. Gliomas include tumours that are composed predominantly of astrocytes (astrocytomas), oligodendrocytes (oligodendrogliomas), mixtures of various glial cells (for example,oligoastrocytomas) and ependymal cells (ependymomas). The most malignant form of infiltrating astrocytoma - glioblastoma multiforme (GBM) - is one of the most aggressive human cancers. GBM may develop de novo (primary glioblastoma) or by progression from low-grade or anaplastic astrocytoma (secondary glioblastoma). Primary glioblastomas develop in older patients and typically show genetic alterations (EGFR amplification, p16/INK4a deletion, and PTEN mutations) at frequencies of 24-34%. Secondary glioblastomas develop in younger patients and frequently show overexpression of PDGF and CDK4 as well as p53 mutations (65%) and loss of Rb playing major roles in such transformations. Loss of PTEN has been implicated in both pathways, although it is much more common in the pathogenesis of primary GBM.

[Interactions and regulation (reference wiring, genes placed by orthology)]
EGF activates EGFR.
EGFR activates PLCG1/PLCG2 and SHC1 group (SHC1, SHC2, SHC3, SHC4) by phosphorylation.
EGFR activates PIK3CB group (PIK3CB, PIK3CA, PIK3CD, PIK3R2, PIK3R1, 120856226 [PIK3R1_2_3]).
PLCG1/PLCG2 activates D-myo-Inositol 1,4,5-trisphosphate and Diacylglycerol.
Diacylglycerol activates PRKCA/PRKCB/PRKCG.
PRKCA/PRKCB/PRKCG indirectly activates HRAS/KRAS/NRAS.
HRAS/KRAS/NRAS activates BRAF/RAF1/ARAF and PIK3CB group.
PIK3CB group activates Phosphatidylinositol-3,4,5-trisphosphate.
Phosphatidylinositol-3,4,5-trisphosphate activates AKT2/AKT1/AKT3.
AKT2/AKT1/AKT3 activates MTOR by phosphorylation.
BRAF/RAF1/ARAF activates MAP2K1/MAP2K2/120860906 [MAP2K1] by phosphorylation.
MAP2K1/MAP2K2/120860906 [MAP2K1] activates MAPK1/MAPK3/120882996 [ERK] by phosphorylation.
SHC1 group activates GRB2.
GRB2 activates SOS1/SOS2.
SOS1/SOS2 activates HRAS/KRAS/NRAS.
TGFA activates EGFR.
PDGFA/PDGFB activates PDGFRA/PDGFRB.
PDGFRA/PDGFRB activates PLCG1/PLCG2 and SHC1 group by phosphorylation.
PDGFRA/PDGFRB activates PIK3CB group.
IGF1 activates IGF1R.
IGF1R activates PLCG1/PLCG2 and SHC1 group by phosphorylation.
IGF1R activates PIK3CB group.
Calcium cation activates CALM2 group (CALM2, CALM1, CALM3, CALML6, 120852515 [CALM], 120853084 [CALM], 120858425 [CALM], 120860890 [CALM], 120869481 [CALM], 120879484 [CALM]) and PRKCA/PRKCB/PRKCG.
CALM2 group activates CAMK1 group (CAMK1, CAMK1D, CAMK1G, CAMK2D, CAMK2A, CAMK2G, CAMK2B, CAMK4).
CAMK1 group indirectly activates HRAS/KRAS/NRAS.
120862141 [CDKN2A] has lost its interaction with MDM2.
MDM2 inhibits TP53.
TP53 induces expression of CDKN1A.
CDKN1A inhibits the complex of CCND1 + CDK4/CDK6.
The complex of CCND1 + CDK4/CDK6 phosphorylates RB1.
RB1 dissociates from E2F1/E2F2/E2F3.
PTEN has lost its interaction with Phosphatidylinositol-3,4,5-trisphosphate.
D-myo-Inositol 1,4,5-trisphosphate activates PLCG1/PLCG2.
120862141 [CDKN2A] has lost its interaction with the complex of CCND1 + CDK4/CDK6.
TP53 has lost its interaction with CDKN1A, GADD45A/GADD45B/GADD45G, BAX, BAK1 and DDB2.
The complex of CCND1 + CDK4/CDK6 phosphorylates RB1.

[Genes]
PIK3CB (120857849): phosphatidylinositol 4,5-bisphosphate 3-kinase catalytic subunit beta isoform [K00922; EC 2.7.1.153]
PIK3CA (120871400): phosphatidylinositol 4,5-bisphosphate 3-kinase catalytic subunit alpha isoform [K00922; EC 2.7.1.153]
PIK3CD (120880186): phosphatidylinositol 4,5-bisphosphate 3-kinase catalytic subunit delta isoform isoform X1 [K00922; EC 2.7.1.153]
PTEN (120873785): phosphatidylinositol-3,4,5-trisphosphate 3-phosphatase and dual-specificity protein phosphatase PTEN [K01110; EC 3.1.3.16, 3.1.3.48, 3.1.3.67]
PLCG1 (120869330): 1-phosphatidylinositol 4,5-bisphosphate phosphodiesterase gamma-1 isoform X1 [K01116; EC 3.1.4.11]
CDK4 (120857506): cyclin-dependent kinase 4 [K02089; EC 2.7.11.22]
CDK6 (120877860): cyclin-dependent kinase 6 [K02091; EC 2.7.11.22]
BAX (120872170): apoptosis regulator BAX isoform X1 [K02159]
CALM2 (120851742): calmodulin-2 [K02183]
120852515: calmodulin-like protein 4 isoform X1 [K02183]
120853084: calmodulin-1 [K02183]
CALM1 (120853545): calmodulin-1 isoform X1 [K02183]
120858425: calmodulin-1-like [K02183]
120860890: calmodulin-like protein 4 isoform X1 [K02183]
120869481: calmodulin-like [K02183]
CALM3 (120872248): calmodulin-3 [K02183]
120879484: calmodulin-1-like [K02183]
CALML6 (120879826): LOW QUALITY PROTEIN: calmodulin-like protein 6 [K02183]
120856226: phosphatidylinositol 3-kinase regulatory subunit gamma [K02649]
PIK3R2 (120864210): phosphatidylinositol 3-kinase regulatory subunit beta isoform X1 [K02649]
PIK3R1 (120879604): phosphatidylinositol 3-kinase regulatory subunit alpha isoform X1 [K02649]
PRKCA (120866588): protein kinase C alpha type isoform X1 [K02677; EC 2.7.11.13]
HRAS (120874214): GTPase HRas isoform X1 [K02833]
SOS1 (120851694): son of sevenless homolog 1 isoform X1 [K03099]
SOS2 (120853124): son of sevenless homolog 2 [K03099]
EGF (120862277): LOW QUALITY PROTEIN: pro-epidermal growth factor [K04357]
PDGFA (120882986): platelet-derived growth factor subunit A [K04359]
EGFR (120867903): epidermal growth factor receptor [K04361; EC 2.7.10.1]
PDGFRA (120862113): platelet-derived growth factor receptor alpha [K04363; EC 2.7.10.1]
GRB2 (120866765): growth factor receptor-bound protein 2 [K04364]
BRAF (120877657): serine/threonine-protein kinase B-raf isoform X1 [K04365; EC 2.7.11.1]
RAF1 (120868108): RAF proto-oncogene serine/threonine-protein kinase isoform X1 [K04366; EC 2.7.11.1]
MAP2K1 (120852527): dual specificity mitogen-activated protein kinase kinase 1 isoform X1 [K04368; EC 2.7.12.2]
120860906: dual specificity mitogen-activated protein kinase kinase 1 isoform X1 [K04368; EC 2.7.12.2]
MAP2K2 (120864821): dual specificity mitogen-activated protein kinase kinase 2 isoform X1 [K04369; EC 2.7.12.2]
MAPK1 (120871418): mitogen-activated protein kinase 1 [K04371; EC 2.7.11.24]
MAPK3 (120876943): mitogen-activated protein kinase 3 [K04371; EC 2.7.11.24]
120882996: mitogen-activated protein kinase 1-like [K04371; EC 2.7.11.24]
GADD45A (120857017): growth arrest and DNA damage-inducible protein GADD45 alpha [K04402]
GADD45B (120864775): growth arrest and DNA damage-inducible protein GADD45 beta [K04402]
GADD45G (120864843): growth arrest and DNA damage-inducible protein GADD45 gamma [K04402]
TP53 (120866037): cellular tumor antigen p53 isoform X1 [K04451]
AKT2 (120872394): RAC-beta serine/threonine-protein kinase isoform X1 [K04456; EC 2.7.11.1]
AKT1 (120875130): RAC-alpha serine/threonine-protein kinase [K04456; EC 2.7.11.1]
AKT3 (120880303): RAC-gamma serine/threonine-protein kinase isoform X1 [K04456; EC 2.7.11.1]
CCND1 (120874144): G1/S-specific cyclin-D1 [K04503]
CAMK2D (120861703): calcium/calmodulin-dependent protein kinase type II subunit delta isoform X1 [K04515; EC 2.7.11.17]
CAMK2A (120863412): calcium/calmodulin-dependent protein kinase type II subunit alpha isoform X1 [K04515; EC 2.7.11.17]
CAMK2G (120865286): calcium/calmodulin-dependent protein kinase type II subunit gamma isoform X1 [K04515; EC 2.7.11.17]
CAMK2B (120877497): calcium/calmodulin-dependent protein kinase type II subunit beta isoform X1 [K04515; EC 2.7.11.17]
IGF1R (120875257): insulin-like growth factor 1 receptor [K05087; EC 2.7.10.1]
PDGFRB (120863403): platelet-derived growth factor receptor beta isoform X1 [K05089; EC 2.7.10.1]
IGF1 (120858659): insulin-like growth factor I isoform X1 [K05459]
PLCG2 (120873247): 1-phosphatidylinositol 4,5-bisphosphate phosphodiesterase gamma-2 [K05859; EC 3.1.4.11]
CAMK4 (120863455): calcium/calmodulin-dependent protein kinase type IV [K05869; EC 2.7.11.17]
SHC1 (120855734): SHC-transforming protein 1 [K06279]
RB1 (120883039): retinoblastoma-associated protein [K06618]
E2F3 (120870281): transcription factor E2F3 [K06620]
120862141: cyclin-dependent kinase inhibitor 2A-like isoform X1 [K06621]
CDKN1A (120870199): cyclin-dependent kinase inhibitor 1 [K06625]
MDM2 (120857720): E3 ubiquitin-protein ligase Mdm2 [K06643; EC 2.3.2.27]
MTOR (120880214): serine/threonine-protein kinase mTOR [K07203; EC 2.7.11.1]
KRAS (120858492): GTPase KRas isoform X1 [K07827]
NRAS (120856043): GTPase NRas [K07828]
TGFA (120851642): protransforming growth factor alpha isoform X1 [K08774]
CAMK1 (120867742): calcium/calmodulin-dependent protein kinase type 1 [K08794; EC 2.7.11.17]
CAMK1D (120869259): calcium/calmodulin-dependent protein kinase type 1D isoform X1 [K08794; EC 2.7.11.17]
CAMK1G (120880019): calcium/calmodulin-dependent protein kinase type 1G [K08794; EC 2.7.11.17]
ARAF (120882071): serine\/threonine-protein kinase A-Raf isoform X1 [K08845; EC 2.7.11.1]
E2F2 (120855099): transcription factor E2F2 [K09389]
DDB2 (120876950): DNA damage-binding protein 2 [K10140]
BAK1 (120869828): bcl-2 homologous antagonist/killer [K14021]
PDGFB (120857626): platelet-derived growth factor subunit B isoform X1 [K17386]
SHC2 (120864498): SHC-transforming protein 2 [K17447]
SHC3 (120861915): SHC-transforming protein 3 [K17448]
SHC4 (120852962): SHC-transforming protein 4 [K17449]
E2F1 (120868702): transcription factor E2F1 [K17454]
PRKCB (120876193): protein kinase C beta type isoform X1 [K19662; EC 2.7.11.13]
PRKCG (120871941): protein kinase C gamma type [K19663; EC 2.7.11.13]
